AGORA2 Bacteroides thetaiotaomicron ERR2230081: Urea cycle
Organism: Bacteroides thetaiotaomicron ERR2230081
6 reactions and 2 genes.

1. N-acetylglutamate synthase, EC 2.3.1.1
   Acetyl-CoA + L-glutamate => N-acetyl-L-glutamate(2-) + CoA + H+  (cytosol)

2. Acetylornithine deacetylase, reversible, EC 3.5.1.14, 3.5.1.16
   N(2)-acetyl-L-ornithine + H2O <=> Acetate + Ornithine  (cytosol)
   Genes: ERR2230081.contigs.RAST.CDS.2896

3. ornithine carbamoyltransferase, EC 2.1.3.3
   Carbamoyl phosphate + Ornithine <=> L-citrulline + H+ + phosphate  (cytosol)

4. N-acetyl-g-glutamyl-phosphate reductase, EC 1.2.1.38
   2-acetamido-5-oxopentanoate + NADP+ + phosphate <=> N-acetyl-L-gamma-glutamyl phosphate(3-) + H+ + NADPH  (cytosol)
   Genes: ERR2230081.contigs.RAST.CDS.777

5. L-Glutamate 5-Semialdehyde Dehydratase (Spontaneous)
   L-Glutamate 5-semialdehyde => 1-Pyrroline-5-carboxylate + H2O + H+  (cytosol)

6. Spermidine Synthase, EC 2.5.1.16
   S-Adenosylmethioninamine + Putrescine => 5-Methylthioadenosine + H+ + Spermidine  (cytosol)

Genes: ERR2230081.contigs.RAST.CDS.2896, ERR2230081.contigs.RAST.CDS.777